Organism: Brassica rapa FPsc
Source: Brapa_FPscCyc table of 20180702 (computationally predicted pathway/genome database)

Reactions in order:
1. a (2R,3S,4S)-leucoanthocyanidin + 2-oxoglutarate + dioxygen => a (4S)- 2,3-dehydroflavan-3,4-diol + succinate + CO2 + H2O (EC 1.14.20.4)
   enzyme: anthocyanidin synthase, encoded by Brara.A01290, Brara.A01918, Brara.A03420, Brara.B00184, Brara.C00218, Brara.C01924, Brara.C04639, Brara.D02335, Brara.E02954
2. a (4S)- 2,3-dehydroflavan-3,4-diol + H+ => an anthocyanidin with a 3-hydroxy group + H2O (spontaneous)
3. UDP-α-D-glucose + an anthocyanidin with a 3-hydroxy group => an anthocyanidin-3-O-β-D-glucoside + UDP + H+ (EC 2.4.1.115)
   enzyme: anthocyanidin 3-O-glucosyltransferase, encoded by Brara.A00194, Brara.B00690, Brara.F02491, Brara.G00178

Genes (13): Brara.A01290, Brara.A01918, Brara.A03420, Brara.B00184, Brara.C00218, Brara.C01924, Brara.C04639, Brara.D02335, Brara.E02954, Brara.A00194, Brara.B00690, Brara.F02491, Brara.G00178

This is the pathway anthocyanin biosynthesis

Identifier: PWY-5125
Synonyms: cyanidin 3-O-glucoside biosynthesis
Pathway class: Anthocyanin Biosynthesis
Linked pathways: leucopelargonidin and leucocyanidin biosynthesis; (2R,3S,4S)-leucopelargonidin -> leucopelargonidin and leucocyanidin biosynthesis; (2R,3S,4S)-leucocyanidin -> leucopelargonidin and leucocyanidin biosynthesis
Evidence in the reference record: experimental
References: PMID 11130659, 14561507, 16084717, 15282635, 12828368, 11960739, 11820759, 14552794, 16106293, 11796114, 16494872, 10074715, 11316805, 12240335, 15647808, 15807784, 8819318, 11743081, 3970546, 16464150, 15882656, 12586894, 10938372, 14675436, 11117881, 12789508, 15860424

Summary (from the reference record of this pathway):
General background: Anthocyanins are water-soluble, secondary plant products that constitute a major subgroup (about 15 to 20%) of flavonoids. Almost all vascular plants possess basic anthocyanins such as pelargonidin-3-O-glucoside and cyaniding-3-O-glucoside (this pathway) responsible for the red to magenta coloration of flowers and fruits and delphinidin-3-O-glucoside (anthocyanin biosynthesis (delphinidin 3-O-glucoside)) introducing blue tones to the floral organs of plants [PMID 11130659]. Anthocyanins play important roles as pigments of flowers and fruits in numerous plants across the plant kingdom to attract insects for pollination and act as protectants against UV-B irradiation [PMID 14561507]. They also exhibit anti-oxidant activities and therefore may serve as potential anticancer [PMID 16084717] and anti-arteriosclerosis compounds in human health [PMID 15282635] [PMID 12828368] [PMID 11960739]. Anthocyanines constitute biological active metabolites that also modulate inter-species relationships being intimately connected with the co-existence of plants with, e.g. insects, mammals, and birds [PMID 11820759]. About the pathway: Enzymes: The crucial step in this pathway is the oxidation of leucoanthocyanidins to generate respective cyanidins. Despite of intensive research over the last years (e.g. [PMID 14552794] [PMID 16106293]) this enzymatic step is still not completely understood and requires further study. Anthocyanidin synthase (ANS), a 2-oxoglutarate iron-dependent oxygenase, catalyzes the penultimate step in the biosynthesis of the anthocyanin class of flavonoids [PMID 11796114]. Anthocyanidin synthase catalyzes the in vitro conversion of leucoanthocyanidins to dihydroflavonol and flavonol intermediates (cis- and trans-isoforms) and to a minor degree anthocyanidins. In addition, (+)-catechin was found to be accepted by the ANS forming a 4,4-dimer of the oxidized (+)-catechin [PMID 16494872]. The formation of colored anthocyanidins such as pelargonidin and cyanidin from colorless leucoanthocyanidins (leucopelargonidin, leucocyanidin) was detected by the ANS-catalyzed reaction in the presence of ferrous ion, 2-oxoglutarate and ascorbate, being followed by acidification with HCI [PMID 10074715]. It has been shown that recombinant ANSs from several model plant species, snapdragon, petunia, torenia, and maize, catalyze the formation of anthocyanidins in vitro through a 2-oxoglutarate-dependent oxidation of corresponding leucoanthocyanidins [PMID 11316805]. Assuming that the site of initial oxidation is the same for anthocyanidin and dihydroflavonol formation, evidence is presented for initial oxidation at the C-3 position of the flavonoid C-ring and for two bifurcating steps during catalysis by anthocyanidin synthase [PMID 12240335]. It is assumed that the anthocyanidin synthase proceeds via stereospecific hydroxylation at the C-3 atom of the leucocyanidins which furthermore spontaneously dehydrate and finally form stable isomers, i.e. anthocyanidin pseudobase (3-flaven-2,3-diol). The other enzyme of the pathway, UDPG: flavonoid 3-O-glucosyltransferase (3-UGT) is considered as a final enzyme necessary for producing the earliest stable anthocyanin molecules in plant cells. Glucosylation is one of the most prominent modifications of compounds involved in plant secondary metabolism and often represents final steps within a pathway [PMID 15647808]. Flavonoid 3-O-glucosyltransferases catalyzing red to magenta colored anthocyanins have been identified in many plant genera such as Arabidopsis [PMID 15807784] and Gentiana [PMID 8819318]. Regulation: The flavonoid biosynthetic pathway belongs to one of the most intensely studied areas of plant secondary metabolism [PMID 11743081] and provides probably the best-investigated regulatory system in plants [PMID 15860424]. It has long been suggested that enzymes involved in the phenylpropanoid and flavonoid pathweay form multienzyme complexes that channel substrates towards required metabolic routes and entail a complex regulation [PMID 3970546]. Anthocyanin and proanthocyanin biosynthesis is basically regulated by transcription factors with MYB or helix-loop-helix (HLH) domains and a WD40 protein. Those proteins are able to mutually interact in response to the demand of the plant resulting in the activation of corresponding structural pigmentation genes [PMID 16464150] [PMID 15882656] [PMID 12586894]. Little is known so far what regulates the regulators, but light and plant hormones have been established to be central to the expression of anthocyanin biosynthetic genes [PMID 16464150]. Transport: Anthocyanins are known to be accumulated in vacuoles where the acidic environment finally causes the alteration from colorless to colored pigments. A growing body of evidence specifies that flavonoid synthesis takes place in the cytoplasm indicating that a transport step is involved in the overall biosynthesis scheme [PMID 16464150]. Genes encoding glutathione S-transferases (GST's) linked to the sequestration of anthocyanins into the tonoplast have been found in Petunia (AN9) [PMID 10938372], carnation [PMID 12789508] and Arabidopsis (TT19) [PMID 14675436]. Besides transporters that bind to certain anthocyanins and carry them to the vacuole special intravacuolar bodies, i.e. anthocyanic vacuolar inclusions (AVIs) have been found to be involved in the transport and/or accumulation of anthocyanins. They appear to serve as anthocyanin traps concentrating the pigments (preferentially anthocyanidin 3,5-diglycosides) to a proteinaceous matrix [PMID 11117881].
